Glutathione metabolism - Mesomycoplasma flocculare
KEGG pathway mfq00480
Organism: Mesomycoplasma flocculare (Prokaryotes > Bacteria > Mycoplasmatota > Mesomycoplasma)
The steps and any description are KEGG's general ones. This genome's genes are matched to them by orthology.
Class: Metabolism > Metabolism of other amino acids

Reactions
* Cys-Gly => Glycine + L-Cysteine. Cys-Gly + H2O <=> L-Cysteine + Glycine (R00899, EC 3.4.11.1). Catalysed by leucyl aminopeptidase: pepA (MYF_01180).
* R-S-Cysteinylglycine => S-Substituted L-cysteine + Glycine. R-S-Cysteinylglycine + H2O <=> S-Substituted L-cysteine + Glycine (R04951, EC 3.4.11.1). Catalysed by leucyl aminopeptidase: pepA.
